Talbutal Action Pathway (SMP0126147, PW127729)

Organism: Homo sapiens
Category: Drug Action

Summary:
Talbutal, also called 5-allyl-5-sec-butylbarbituric acid, is a barbiturate with a short to intermediate duration of action. It is a nonselective central nervous system (CNS) depressant. As with other barbiturates, talbutal is capable of producing all levels of CNS mood alteration from excitation to mild sedation, hypnosis, and deep coma. Barbiturates may also induce anesthesia at sufficiently high therapeutic doses. Talbutal binds to GABAA receptors at a distinct binding site associated with a Cl- ionopore of the receptor. Upon binding, talbutal increases the duration of time for which the Cl- ionopore is open, leading to prolonged inhibitory effect of GABA at the postsynaptic thalamic neuron. Talbutal is a potentiator of the GABA(A) alpha-1 through alpha-6 subunits. Some side effects of using Talbutal may include drowsiness, loss or coordination, nausea, and insomnia.

Proteins:
Gamma-aminobutyric acid receptor subunit beta-2 (GABRB2, P47870); Gamma-aminobutyric acid receptor subunit gamma-2 (GABRG2, P18507); Gamma-aminobutyric acid receptor subunit alpha-1 (GABRA1, P14867); Adenylate cyclase type 1 (ADCY1, Q08828); Vesicular inhibitory amino acid transporter (SLC32A1, Q9H598); Voltage-dependent P/Q-type calcium channel subunit alpha-1A (CACNA1A, O00555); Glutamate decarboxylase 1 (GAD1, Q99259)

Genes in the diagram:
GABBR2

Compounds and other labels in the diagram:
Adenosine triphosphate; Calcium; Carbon dioxide; Chloride ion; L-Glutamic acid; Magnesium; Pyridoxal 5'-phosphate; Pyrophosphate; Talbutal; γ-Aminobutyric acid

Reactions among these elements:
1. Adenosine triphosphate => cAMP + Pyrophosphate; enzyme: Adenylate cyclase type 1 (ADCY1), Adenylyl cyclase complex (ADCY1, ADCY2, ADCY3, ADCY5, ADCY6, ADCY7, ADCY8, ADCY9, ADCY4)
2. Adenosine triphosphate => cAMP + 2 Phosphate; enzyme: Adenylate cyclase type 1 (ADCY1)
3. L-Glutamic acid <=> γ-Aminobutyric acid + Carbon dioxide; enzyme: Glutamate decarboxylase 1 (GAD1)

References:
PMID 29126136, PMID 2465923, PMID 15489334, PMID 2847710, PMID 25124326, PMID 27789573, PMID 8264558, PMID 11328646, PMID 16924025, PMID 20485450, PMID 8088791, PMID 1549570, PMID 1683462, PMID 24482543